Heme biosynthesis in Candidatus Kinetoplastibacterium desouzaii TCC079E

Genome GCF_000340795.1 (Betaproteobacteria); 11 of 14 orthologous groups present.

- GlnS, Glutamyl-tRNA synthetase (COG0008; EC 6.1.1.17): CDSE_RS02860 (WP_015396504.1, 588 aa), CDSE_RS03225 (WP_015396572.1, 466 aa)
- HemA, Glutamyl-tRNA reductase (COG0373; EC 1.2.1.70): CDSE_RS00360 (WP_015396041.1, 418 aa)
- HemL, Glutamate-1-semialdehyde aminotransferase (COG0001; EC 5.4.3.8): CDSE_RS03295 (WP_041186230.1, 426 aa)
- HemB, Delta-aminolevulinic acid dehydratase (porphobilinogen synthase) (COG0113; EC 4.2.1.24): CDSE_RS03690 (WP_015396667.1, 340 aa)
- HemC, Porphobilinogen deaminase (COG0181; EC 2.5.1.61): CDSE_RS01155 (WP_041186199.1, 309 aa)
- HemD, Uroporphyrinogen-III synthase (COG1587; EC 4.2.1.75): CDSE_RS03950 (WP_015396178.1, 264 aa)
- HemE, Uroporphyrinogen-III decarboxylase (COG0407; EC 4.1.1.37): CDSE_RS00290 (WP_015396029.1, 354 aa)
- HemF, Coproporphyrinogen III oxidase, oxygen-dependent (COG0408; EC 1.3.3.3): CDSE_RS01110 (WP_015396169.1, 300 aa)
- HemN, Coproporphyrinogen III oxidase, SAM-dependent (COG0635; EC 1.3.98.3): CDSE_RS01880 (WP_015396319.1, 406 aa)
- HemJ, Protoporphyrinogen oxidase HemJ (COG1981; EC 1.3.99.-): CDSE_RS02325 (WP_015396402.1, 141 aa)
- HemH, Protoheme ferro-lyase (ferrochelatase) (COG0276; EC 4.99.1.1): CDSE_RS02770 (WP_015396487.1, 353 aa)
Not found in this genome: FldA (COG0716), HemY (COG1232), CysG2 (COG1648)
